Organism: Paenisporosarcina cavernae. Proteins placed by automatic annotation (unreviewed entries).

Sub-pathway: D-glyceraldehyde 3-phosphate and glycerone phosphate from D-glucose
Step 2 of 4: glucose-6-phosphate isomerase (EC 5.3.1.9). Genes: pgi (D3873_01400, A0A385YPE9)
  alpha-D-glucose 6-phosphate = beta-D-fructose 6-phosphate [RHEA:11816]
Step 3 of 4: 6-phosphofructokinase (EC 2.7.1.11). Genes: pfkA (D3873_07970, A0A385YSL3)
  beta-D-fructose 6-phosphate + ATP = beta-D-fructose 1,6-bisphosphate + ADP + H(+) [RHEA:16109]

Sub-pathway: D-glyceraldehyde 3-phosphate from glycerone phosphate
Step 1 of 1: triose-phosphate isomerase (EC 5.3.1.1). Genes: tpiA (D3873_09540, A0A385YX70)
  D-glyceraldehyde 3-phosphate = dihydroxyacetone phosphate [RHEA:18585]

Sub-pathway: pyruvate from D-glyceraldehyde 3-phosphate
Step 2 of 5: phosphoglycerate kinase (EC 2.7.2.3). Genes: pgk (D3873_09545, A0A385YX26)
  (2R)-3-phosphoglycerate + ATP = (2R)-3-phospho-glyceroyl phosphate + ADP [RHEA:14801]
Step 3 of 5: phosphoglycerate mutase (2,3-diphosphoglycerate-dependent) (EC 5.4.2.11); phosphoglycerate mutase (2,3-diphosphoglycerate-independent) (EC 5.4.2.12). Genes: gpmI (D3873_09535, A0A385YUF1)
  (2R)-2-phosphoglycerate = (2R)-3-phosphoglycerate [RHEA:15901]
Step 4 of 5: phosphopyruvate hydratase (EC 4.2.1.11). Genes: eno (D3873_09530, A0A385YUY6)
  (2R)-2-phosphoglycerate = phosphoenolpyruvate + H2O [RHEA:10164]
Step 5 of 5: pyruvate kinase (EC 2.7.1.40). Genes: pyk (D3873_07965, A0A385YTG7)
  pyruvate + ATP = phosphoenolpyruvate + ADP + H(+) [RHEA:18157]

Pathway: glycolysis (carbohydrate degradation) in Paenisporosarcina cavernae.
